# Toluene degradation - Anaeromyxobacter oryzae
KEGG pathway aory00623
Organism: Anaeromyxobacter oryzae (Prokaryotes > Bacteria > Myxococcota > Anaeromyxobacter)
The steps and any description are KEGG's general ones. This genome's genes are matched to them by orthology.
Class: Metabolism > Xenobiotics biodegradation and metabolism

## Reactions
- 3-Chloro-2-methyldienelactone => 3-Chloro-2-methylmaleylacetate. 3-Chloro-2-methyldienelactone + H2O <=> 3-Chloro-2-methylmaleylacetate (R09220, EC 3.1.1.45). Catalysed by carboxymethylenebutenolidase: AMOR_40290.
- 2-Chloro-5-methyl-cis-dienelactone => 2-Chloro-5-methylmaleylacetate. 2-Chloro-5-methyl-cis-dienelactone + H2O <=> 2-Chloro-5-methylmaleylacetate (R09222, EC 3.1.1.45). Catalysed by carboxymethylenebutenolidase: AMOR_40290.
